Organism: Bos taurus
Category: Metabolite Pathway / Physiological
Propagated by homology from SMP0090879

Description
The transcription of DNA is aided in large part by something called "homeodomain transcription factors". They are a diverse group of DNA binding factors. In fact, genes which are created with the aid of homeodomain factors tend to conglomerate and are responsible for anterior-posterior patterning. There is much to be said as well regarding the development and growth of cardiac myocytes and homedomain transcription factors. Indeed, at the early stages of the cell differentiation of cardiac myoctes a delicate balance of joint expression of several factors is needed for correct development (namely: serum response factor (SRF), and GATA4) and a homeodomain factor known as Nkx2-5! The joint expression of the aforementioned factors is the critical in the development of myocytes as well as gene expression in the cardiac region. To underline the importance of the homeodomain transcription factors, note that an error in the Nkx2-5 gene has severe consequences, which include, though are not necessarily limited to, embryonic lethality, as well as severe problems in general heart development. To put all this in context of the pathway in question, Hop actually stands for (Homeodomain Only Protein). The Hop gene plays an important role in the cardiac development we have been describing, as it too encodes a homedomain factor which plays an important role at the onset stages of cardiac development. The Hop gene is downstream of the Mkx2-5 factor we discussed earlier, and similar to it, improper activation of Hop can lead to severe cardiac development issues. In mice for example, not have the Hop gene results in alterations to the cell cycle. In particular, cardiac cells are unable to exit the cycle at the correct stage and continue grow after normal developmental stage has finished. There exists an interesting symbiosis between Hop and SRF. First, Hop regulates gene expression by either binding to SRF or by preventing SRF binding to DNA. This occurs because Hop does not have anything to bind to DNA with, and as such must have different methods to regulate gene expression. Second, when Hop blocks normal SRF binding, the results is that the activation of genes in the heart is affected and normal development does not occur. In a nutshell, what can be said about this tango action of SRF and Hop is this: during the first stages of development, what is observed is that the Hop interaction is one which results in a cessation of the differentiation processes which are induced by SRF. In the later stages, it appears that Hop reduces cell proliferation which is normally caused by SRF.

Proteins
Homeodomain-only protein (HOPX, Q3SZZ6); Homeobox protein MSX-1 (MSX1, O02786); Serum response factor (SRF, E1BJP4); Transcription factor GATA-5 (GATA5, Q3SZJ5)

Regulation
Serum response factor activates (+) [Serum response factor:Transcription factor GATA-4:Homeobox protein Nkx-2.5]
Homeodomain-only protein activates (+) [Homeodomain-only protein:Serum response factor]
Serum response factor activates (+) [Homeodomain-only protein:Serum response factor]
Homeobox protein Nkx-2.5 activates (+) [Serum response factor:Transcription factor GATA-4:Homeobox protein Nkx-2.5]
Transcription factor GATA-4 activates (+) [Serum response factor:Transcription factor GATA-4:Homeobox protein Nkx-2.5]
[Serum response factor:Transcription factor GATA-4:Homeobox protein Nkx-2.5] activates (+) [Serum response factor:Transcription factor GATA-4:Homeobox protein Nkx-2.5]

References
PMID 19393038, PMID 14516659, PMID 7626784

Pathway: Hop Pathway in Cardiac Development (SMP0119384, PW120607)